Pathway: Glutathione metabolism - Limnobaculum parvum
KEGG pathway lpv00480
Organism: Limnobaculum parvum (Prokaryotes > Bacteria > Enterobacteria > Limnobaculum)
Genes are placed on KEGG's reference pathway by orthology. The organism may not use every step.
Class: Metabolism > Metabolism of other amino acids

[Glutathione biosynthesis, glutamate => glutathione (module M00118, complete in this genome)]
Step 1: L-Glutamate => gamma-L-Glutamyl-L-cysteine. ATP + L-Glutamate + L-Cysteine <=> ADP + Orthophosphate + gamma-L-Glutamyl-L-cysteine (R00894, EC 6.3.2.2). Catalysed by glutamate---cysteine ligase: HYN51_14705.
Step 2: gamma-L-Glutamyl-L-cysteine => Glutathione. ATP + gamma-L-Glutamyl-L-cysteine + Glycine <=> ADP + Orthophosphate + Glutathione (R00497, EC 6.3.2.3). Catalysed by glutathione synthase: HYN51_12770.

[Further reactions]
  NADPH + Glutathione disulfide => NADP+ + Glutathione. 2 Glutathione + NADP+ <=> Glutathione disulfide + NADPH + H+ (R00115, EC 1.8.1.7). Catalysed by glutathione reductase (NADPH): HYN51_08825.
  Glutathione => Glutathione disulfide. Hydrogen peroxide + 2 Glutathione <=> Glutathione disulfide + 2 H2O (R00274, EC 1.11.1.9). Catalysed by glutathione peroxidase: HYN51_14910.
  Glutathione => Cys-Gly + L-Glutamate. Glutathione + H2O <=> Cys-Gly + L-Glutamate (R00494, EC 3.4.19.13). Catalysed by gamma-glutamyltranspeptidase / glutathione hydrolase: HYN51_10240.
  Cys-Gly => Glycine + L-Cysteine. Cys-Gly + H2O <=> L-Cysteine + Glycine (R00899, EC 3.4.11.1, 3.4.11.2, 3.4.11.23, 3.4.13.-). Catalysed by leucyl aminopeptidase: HYN51_06295; aminopeptidase N: HYN51_00070; dipeptidase D: HYN51_14905; PepB aminopeptidase: HYN51_13925.
  Glutathione + L-Amino acid => (5-L-Glutamyl)-L-amino acid + Cys-Gly. Glutathione + L-Amino acid <=> Cys-Gly + (5-L-Glutamyl)-L-amino acid (R01262, EC 2.3.2.2). Catalysed by gamma-glutamyltranspeptidase / glutathione hydrolase: HYN51_10240.
  RX + Glutathione => R-S-Glutathione. RX + Glutathione <=> Halide + R-S-Glutathione (R03522, EC 2.5.1.18). Catalysed by glutathione S-transferase: HYN51_11960, HYN51_01765.
  R-S-Glutathione => R-S-Cysteinylglycine + L-Glutamate. R-S-Glutathione + H2O <=> R-S-Cysteinylglycine + L-Glutamate (R03916, EC 2.3.2.2). Catalysed by gamma-glutamyltranspeptidase / glutathione hydrolase: HYN51_10240.
  R-S-Cysteinylglycine => S-Substituted L-cysteine + Glycine. R-S-Cysteinylglycine + H2O <=> S-Substituted L-cysteine + Glycine (R04951, EC 3.4.11.1, 3.4.11.2, 3.4.11.23, 3.4.13.-). Catalysed by leucyl aminopeptidase: HYN51_06295; aminopeptidase N: HYN51_00070; dipeptidase D: HYN51_14905; PepB aminopeptidase: HYN51_13925.
  Glutathione => Glutathione disulfide. 2 Glutathione + ROOH <=> Glutathione disulfide + H2O + ROH (R12578, EC 1.11.1.27). Catalysed by glutathione-dependent peroxiredoxin: HYN51_11055.
  NADP+ => NADPH. Isocitrate + NADP+ <=> 2-Oxoglutarate + CO2 + NADPH + H+ (R00267, EC 1.1.1.42). Catalysed by isocitrate dehydrogenase: HYN51_00475.
  NADP+ => NADPH. 6-Phospho-D-gluconate + NADP+ <=> D-Ribulose 5-phosphate + CO2 + NADPH + H+ (R01528, EC 1.1.1.44). Catalysed by 6-phosphogluconate dehydrogenase: HYN51_15795.
  NADP+ => NADPH. beta-D-Glucose 6-phosphate + NADP+ <=> D-Glucono-1,5-lactone 6-phosphate + NADPH + H+ (R02736, EC 1.1.1.363, 1.1.1.49). Catalysed by glucose-6-phosphate 1-dehydrogenase: zwf (HYN51_02115).
  Putrescine => Spermidine. S-Adenosylmethioninamine + Putrescine <=> 5'-Methylthioadenosine + Spermidine (R01920, EC 2.5.1.16). Catalysed by spermidine synthase: HYN51_14060.
  Cadaverine => Aminopropylcadaverine. S-Adenosylmethioninamine + Cadaverine <=> 5'-Methylthioadenosine + Aminopropylcadaverine (R08359, EC 2.5.1.16). Catalysed by spermidine synthase: HYN51_14060.

[Modules complete in this genome]
  Glutathione biosynthesis, glutamate => glutathione (M00118)
